Organism: Clonorchis sinensis. Proteins placed by automatic annotation (unreviewed entries).

Sub-pathway: isocitrate from oxaloacetate
Step 1 of 2: citrate synthase (unknown stereospecificity) (EC 2.3.3.16); citrate (Si)-synthase (EC 2.3.3.1). Genes: CLF_101658 (G7Y691)
  oxaloacetate + acetyl-CoA + H2O = citrate + CoA + H(+) [RHEA:16845]
Step 2 of 2: aconitate hydratase (EC 4.2.1.3). Genes: CLF_104731 (G7YC77)
  citrate = D-threo-isocitrate [RHEA:10336]

Sub-pathway: succinate from succinyl-CoA (ligase route)
Step 1 of 1: succinate--CoA ligase (ADP-forming) (EC 6.2.1.5). Genes: CLF_104239 (G7YB76), CLF_111401 (G7YUT2)
  succinate + ATP + CoA = succinyl-CoA + ADP + phosphate [RHEA:17661]
Step 1 of 1: succinate--CoA ligase (ADP-forming) (EC 6.2.1.5); succinate--CoA ligase (GDP-forming) (EC 6.2.1.4). Genes: CLF_103101 (G7Y935), CLF_108857 (G7YIM9), CSKR_108257 (A0A3R7EYL0), CSKR_113095 (A0A419PEC1)
  succinate + ATP + CoA = succinyl-CoA + ADP + phosphate [RHEA:17661]
  GTP + succinate + CoA = succinyl-CoA + GDP + phosphate [RHEA:22120]

Sub-pathway: fumarate from succinate (eukaryal route)
Step 1 of 1: succinate dehydrogenase (EC 1.3.5.1). Genes: CLF_107125 (G7YQG7)
  a quinone + succinate = fumarate + a quinol [RHEA:40523]

Not placed at a step:
Other members. Genes: CLF_102465 (H2KPR1), CSKR_110661 (A0A419PP94), CSKR_112810 (A0A8T1MTS0)

Pathway: tricarboxylic acid cycle (carbohydrate metabolism) in Clonorchis sinensis.
